16bestgem Fistulifera solaris: assimilatory sulfate reduction II
Organism: Fistulifera solaris
3 reactions and 11 genes.

reaction | equation | compartment | EC | gene rule | PMID
3'-phosphoadenosine 5'-phosphosulfate synthase | H+ + ATP + sulfate ⇌ adenosine 5'-phosphosulfate + diphosphate | cytosol | - | (FisN_5Lh438 and FisN_5Hh438) or (FisN_4Hh520 and FisN_UnNu006 and FisN_2Hu324 and FisN_4Lh520) or (FisN_10Lh135 and FisN_10Hh135) or (FisN_4Hh520 and FisN_4Lh520) | -
adenylyl-sulfate reductase | adenosine 5'-phosphosulfate + 2 glutathione → 2 H+ + sulfite + AMP + glutathione disulfide | cytosol | - | FisN_34Hh054 | -
sulfite reductase | sulfite + 6 a reduced ferredoxin [iron-sulfur] cluster + 8 H+ → hydrogen sulfide + 6 an oxidized ferredoxin [iron-sulfur] cluster + 3 H2O | cytosol | - | FisN_3Lh043 and FisN_3Hh043 | -